AMP biosynthesis via salvage pathway in Aspergillus candidus

Class: Purine metabolism. Proteins placed by automatic annotation (unreviewed entries).

Sub-pathway: AMP from adenine
Step 1 of 1: adenine phosphoribosyltransferase (EC 2.4.2.7). Genes: BDW47DRAFT_113642 (A0A2I2EYY9)
  AMP + diphosphate = 5-phospho-alpha-D-ribose 1-diphosphate + adenine [RHEA:16609]

Sub-pathway: AMP from adenosine
Step 1 of 1: adenosine kinase (EC 2.7.1.20). Genes: BDW47DRAFT_86480 (A0A2I2EZL9)
  adenosine + ATP = AMP + ADP + H(+) [RHEA:20824]
